Riboflavin biosynthesis in Flavisolibacter ginsengisoli DSM 18119

Class: Cofactor biosynthesis. Proteins placed by automatic annotation (unreviewed entries).

Sub-pathway: 2-hydroxy-3-oxobutyl phosphate from D-ribulose 5-phosphate
Step 1 of 1: 3,4-dihydroxy-2-butanone-4-phosphate synthase (EC 4.1.99.12); GTP cyclohydrolase II (EC 3.5.4.25). Genes: ribBA (SAMN02745131_03697, A0A1M5F2H7)
  D-ribulose 5-phosphate = (2S)-2-hydroxy-3-oxobutyl phosphate + formate + H(+) [RHEA:18457]
  GTP + 4 H2O = 2,5-diamino-6-hydroxy-4-(5-phosphoribosylamino)-pyrimidine + formate + 2 phosphate + 3 H(+) [RHEA:23704]

Sub-pathway: 5-amino-6-(D-ribitylamino)uracil from GTP
Step 2 of 4: diaminohydroxyphosphoribosylaminopyrimidine deaminase (EC 3.5.4.26); 5-amino-6-(5-phosphoribosylamino)uracil reductase (EC 1.1.1.193). Genes: SAMN02745131_00359 (A0A1M4T6N5)
  2,5-diamino-6-hydroxy-4-(5-phosphoribosylamino)-pyrimidine + H2O + H(+) = 5-amino-6-(5-phospho-D-ribosylamino)uracil + NH4(+) [RHEA:21868]
  5-amino-6-(5-phospho-D-ribitylamino)uracil + NADP(+) = 5-amino-6-(5-phospho-D-ribosylamino)uracil + NADPH + H(+) [RHEA:17845]

Sub-pathway: riboflavin from 2-hydroxy-3-oxobutyl phosphate and 5-amino-6-(D-ribitylamino)uracil
Step 1 of 2: 6,7-dimethyl-8-ribityllumazine synthase (EC 2.5.1.78). Genes: ribH (SAMN02745131_01191, A0A1M4WRK2)
  (2S)-2-hydroxy-3-oxobutyl phosphate + 5-amino-6-(D-ribitylamino)uracil = 6,7-dimethyl-8-(1-D-ribityl)lumazine + phosphate + 2 H2O + H(+) [RHEA:26152]
